Organism: Sorghum bicolor
Source: MapMan bin assignment (PLAZA 5.0)

Component (1):
- LOC8061784 (probable DNA helicase MCM8)

Component MCM9 (1):
- LOC8080047 (probable DNA helicase MCM9)

MapMan bin: Cell cycle organisation > DNA replication > initiation > MCM8-9 auxiliary complex
Identifier: 13.2.2.2
Parent bin: Cell cycle organisation > DNA replication > initiation
Child terms with annotated genes: Cell cycle organisation > DNA replication > initiation > MCM8-9 auxiliary complex > component MCM8 (1); Cell cycle organisation > DNA replication > initiation > MCM8-9 auxiliary complex > component MCM9 (1)
